Urate degradation in Sediminihabitans luteus

Class: Purine metabolism. Proteins placed by automatic annotation (unreviewed entries).

Sub-pathway: (S)-allantoin from urate
Step 1 of 3: factor independent urate hydroxylase (EC 1.7.3.3). Genes: CLV28_0169 (A0A2M9CYH4)
  urate + O2 + H2O = 5-hydroxyisourate + H2O2 [RHEA:21368]
